N(7)-methylguanine-tRNA biosynthesis in Polynucleobacter brandtiae

Class: tRNA modification. Proteins placed by automatic annotation (unreviewed entries).

Member: tRNA (guanine(46)-N(7))-methyltransferase (EC 2.1.1.33). Genes: trmB (B0G85_0966, A0A2M8VR86)
  guanosine(46) in tRNA + S-adenosyl-L-methionine = N(7)-methylguanosine(46) in tRNA + S-adenosyl-L-homocysteine [RHEA:42708]
